Organism: Halorubrum lacusprofundi ATCC 49239, genome GCF_000022205.1 (Euryarchaeota); 5 of 8 orthologous groups of one pathway present.

- CdsA, CDP-diglyceride synthetase (COG0575; EC 2.7.7.41): HLAC_RS01725 (WP_012659595.1, 180 aa)
  a 1,2-diacyl-sn-glycero-3-phosphate + CTP + H(+) = a CDP-1,2-diacyl-sn-glycerol + diphosphate
- Cls, Phosphatidylserine/phosphatidylglycerophosphate/cardiolipin synthase (COG1502; EC 2.7.8.8): HLAC_RS11935 (WP_049933595.1, 579 aa), HLAC_RS16640 (WP_012660152.1, 1124 aa)
  a CDP-1,2-diacyl-sn-glycerol + L-serine = a 1,2-diacyl-sn-glycero-3-phospho-L-serine + CMP + H(+)
- Psd, Phosphatidylserine decarboxylase (COG0688; EC 4.1.1.65): HLAC_RS12495 (WP_015911203.1, 210 aa)
  a 1,2-diacyl-sn-glycero-3-phospho-L-serine + H(+) = a 1,2-diacyl-sn-glycero-3-phosphoethanolamine + CO2
- PgsA, Phosphatidylglycerophosphate synthase (COG0558; EC 2.7.8.5): HLAC_RS02590 (WP_012659758.1, 260 aa), HLAC_RS06650 (WP_015910076.1, 200 aa)
  a CDP-1,2-diacyl-sn-glycerol + sn-glycerol 3-phosphate = a 1,2-diacyl-sn-glycero-3-phospho-(1'-sn-glycero-3'-phosphate) + CMP + H(+)
- PgpB, Membrane-associated phospholipid phosphatase (COG0671; EC 3.1.3.27): HLAC_RS05165 (WP_015909789.1, 190 aa)
  a 1,2-diacyl-sn-glycero-3-phospho-(1'-sn-glycero-3'-phosphate) + H2O = a 1,2-diacyl-sn-glycero-3-phospho-(1'-sn-glycerol) + phosphate
Not found in this genome: PlsB (COG2937), PlsC (COG0204), PgpA (COG1267)

Pathway or system: Phospholipid biosynthesis.
